Organism: Venturia effusa. Proteins placed by automatic annotation (unreviewed entries).

Sub-pathway: (4-hydroxyphenyl)pyruvate from prephenate (NADP(+) route)
Step 1 of 1: prephenate dehydrogenase (NADP(+)) (EC 1.3.1.13). Genes: FKW77_000803 (A0A517LHZ7)
  prephenate + NADP(+) = 3-(4-hydroxyphenyl)pyruvate + CO2 + NADPH [RHEA:21640]

Pathway: L-tyrosine biosynthesis (amino-acid biosynthesis) in Venturia effusa.
